# Aminoacyl-tRNA biosynthesis - Aggregatimonas sangjinii
KEGG pathway asag00970
Organism: Aggregatimonas sangjinii (Prokaryotes > Bacteria > Bacteroidota > Aggregatimonas)
Genes are placed on KEGG's reference pathway by orthology. The organism may not use every step.
Class: Genetic Information Processing > Translation

[Reactions]
  L-Tyrosine => L-Tyrosyl-tRNA(Tyr). ATP + L-Tyrosine + tRNA(Tyr) <=> AMP + Diphosphate + L-Tyrosyl-tRNA(Tyr) (R02918, EC 6.1.1.1). Catalysed by tyrosyl-tRNA synthetase: FGM00_00095.
  L-Alanine => L-Alanyl-tRNA. ATP + L-Alanine + tRNA(Ala) <=> AMP + Diphosphate + L-Alanyl-tRNA (R03038, EC 6.1.1.7). Catalysed by alanyl-tRNA synthetase: alaS (FGM00_01410).
  L-Arginine => L-Arginyl-tRNA(Arg). ATP + L-Arginine + tRNA(Arg) <=> AMP + Diphosphate + L-Arginyl-tRNA(Arg) (R03646, EC 6.1.1.19). Catalysed by arginyl-tRNA synthetase: FGM00_13275.
  L-Asparagine => L-Asparaginyl-tRNA(Asn). ATP + L-Asparagine + tRNA(Asn) <=> AMP + Diphosphate + L-Asparaginyl-tRNA(Asn) (R03648, EC 6.1.1.22). Catalysed by asparaginyl-tRNA synthetase: asnS (FGM00_14495).
  L-Cysteine => L-Cysteinyl-tRNA(Cys). ATP + L-Cysteine + tRNA(Cys) <=> AMP + Diphosphate + L-Cysteinyl-tRNA(Cys) (R03650, EC 6.1.1.16). Catalysed by cysteinyl-tRNA synthetase: FGM00_12585.
  L-Glutamine => Glutaminyl-tRNA. ATP + L-Glutamine + tRNA(Gln) <=> AMP + Diphosphate + Glutaminyl-tRNA (R03652, EC 6.1.1.18). Catalysed by glutaminyl-tRNA synthetase: FGM00_17855.
  Glycine => Glycyl-tRNA(Gly). ATP + Glycine + tRNA(Gly) <=> AMP + Diphosphate + Glycyl-tRNA(Gly) (R03654, EC 6.1.1.14). Catalysed by glycyl-tRNA synthetase: FGM00_19225.
  L-Histidine => L-Histidyl-tRNA(His). ATP + L-Histidine + tRNA(His) <=> AMP + Diphosphate + L-Histidyl-tRNA(His) (R03655, EC 6.1.1.21). Catalysed by histidyl-tRNA synthetase: FGM00_09340.
  L-Isoleucine => L-Isoleucyl-tRNA(Ile). ATP + L-Isoleucine + tRNA(Ile) <=> AMP + Diphosphate + L-Isoleucyl-tRNA(Ile) (R03656, EC 6.1.1.5). Catalysed by isoleucyl-tRNA synthetase: ileS (FGM00_19095).
  L-Leucine => L-Leucyl-tRNA. ATP + L-Leucine + tRNA(Leu) <=> AMP + Diphosphate + L-Leucyl-tRNA (R03657, EC 6.1.1.4). Catalysed by leucyl-tRNA synthetase: FGM00_00010.
  L-Lysine => L-Lysyl-tRNA. ATP + L-Lysine + tRNA(Lys) <=> AMP + Diphosphate + L-Lysyl-tRNA (R03658, EC 6.1.1.6). Catalysed by lysyl-tRNA synthetase, class II: lysS (FGM00_01610).
  L-Methionine => L-Methionyl-tRNA. ATP + L-Methionine + tRNA(Met) <=> AMP + Diphosphate + L-Methionyl-tRNA (R03659, EC 6.1.1.10). Catalysed by methionyl-tRNA synthetase: metG (FGM00_15470).
  L-Methionyl-tRNA + 10-Formyltetrahydrofolate <=> Tetrahydrofolate + N-Formylmethionyl-tRNA (R03940, EC 2.1.2.9). Catalysed by methionyl-tRNA formyltransferase: FGM00_06205.
  L-Phenylalanine => L-Phenylalanyl-tRNA(Phe). ATP + L-Phenylalanine + tRNA(Phe) <=> AMP + Diphosphate + L-Phenylalanyl-tRNA(Phe) (R03660, EC 6.1.1.20). Catalysed by phenylalanyl-tRNA synthetase alpha chain: pheS (FGM00_18775); phenylalanyl-tRNA synthetase beta chain: FGM00_08860.
  L-Proline => L-Prolyl-tRNA(Pro). ATP + L-Proline + tRNA(Pro) <=> AMP + Diphosphate + L-Prolyl-tRNA(Pro) (R03661, EC 6.1.1.15). Catalysed by prolyl-tRNA synthetase: FGM00_12555.
  L-Serine => L-Seryl-tRNA(Ser). ATP + L-Serine + tRNA(Ser) <=> AMP + Diphosphate + L-Seryl-tRNA(Ser) (R03662, EC 6.1.1.11). Catalysed by seryl-tRNA synthetase: serS (FGM00_15180).
  L-Threonine => L-Threonyl-tRNA(Thr). ATP + L-Threonine + tRNA(Thr) <=> AMP + Diphosphate + L-Threonyl-tRNA(Thr) (R03663, EC 6.1.1.3). Catalysed by threonyl-tRNA synthetase: thrS (FGM00_10735).
  L-Tryptophan => L-Tryptophanyl-tRNA(Trp). ATP + L-Tryptophan + tRNA(Trp) <=> AMP + Diphosphate + L-Tryptophanyl-tRNA(Trp) (R03664, EC 6.1.1.2). Catalysed by tryptophanyl-tRNA synthetase: trpS (FGM00_17415).
  L-Valine => L-Valyl-tRNA(Val). ATP + L-Valine + tRNA(Val) <=> AMP + Diphosphate + L-Valyl-tRNA(Val) (R03665, EC 6.1.1.9). Catalysed by valyl-tRNA synthetase: FGM00_03180.
  L-Aspartate => L-Aspartyl-tRNA(Asp). tRNA(Asp) + L-Aspartate + ATP <=> L-Aspartyl-tRNA(Asp) + Diphosphate + AMP (R05577, EC 6.1.1.12). Catalysed by aspartyl-tRNA synthetase: aspS (FGM00_16685).
  L-Glutamate => L-Glutamyl-tRNA(Glu). tRNA(Glu) + L-Glutamate + ATP <=> L-Glutamyl-tRNA(Glu) + Diphosphate + AMP (R05578, EC 6.1.1.17). Catalysed by glutamyl-tRNA synthetase: FGM00_17845.
  L-Serine => L-Seryl-tRNA(Sec). ATP + L-Serine + tRNA(Sec) <=> AMP + Diphosphate + L-Seryl-tRNA(Sec) (R08218, EC 6.1.1.11). Catalysed by seryl-tRNA synthetase: serS.

[Other genes on the map]
  FGM00_01720: tRNA-Ala [K14218]
  FGM00_10720: tRNA-Ala [K14218]
  FGM00_18670: tRNA-Ala [K14218]
  FGM00_01055: tRNA-Arg [K14219]
  FGM00_02585: tRNA-Arg [K14219]
  FGM00_12380: tRNA-Arg [K14219]
  FGM00_15890: tRNA-Arg [K14219]
  FGM00_16865: tRNA-Asn [K14220]
  FGM00_16870: tRNA-Asn [K14220]
  FGM00_14960: tRNA-Asp [K14221]
  FGM00_17890: tRNA-Cys [K14222]
  FGM00_14385: tRNA-Gln [K14223]
  FGM00_12545: tRNA-Glu [K14224]
  FGM00_12550: tRNA-Glu [K14224]
  FGM00_03525: tRNA-Gly [K14225]
  FGM00_13880: tRNA-Gly [K14225]
  FGM00_06420: tRNA-His [K14226]
  FGM00_01715: tRNA-Ile [K14227]
  FGM00_10725: tRNA-Ile [K14227]
  FGM00_11445: tRNA-Leu [K14228]
  FGM00_13885: tRNA-Leu [K14228]
  FGM00_14630: tRNA-Leu [K14228]
  FGM00_15125: tRNA-Leu [K14228]
  FGM00_10830: tRNA-Lys [K14229]
  FGM00_01345: tRNA-Met [K14230]
  FGM00_06180: tRNA-Met [K14230]
  FGM00_18070: tRNA-Met [K14230]
  FGM00_00690: tRNA-Phe [K14231]
  FGM00_04580: tRNA-Pro [K14232]
  FGM00_05130: tRNA-Pro [K14232]
  FGM00_04575: tRNA-Ser [K14233]
  FGM00_08340: tRNA-Ser [K14233]
  FGM00_14545: tRNA-Ser [K14233]
  FGM00_03515: tRNA-Thr [K14234]
  FGM00_03530: tRNA-Thr [K14234]
  FGM00_03540: tRNA-Trp [K14235]
  FGM00_03520: tRNA-Tyr [K14236]
  FGM00_01780: tRNA-Val [K14237]
  FGM00_01830: tRNA-Val [K14237]
